Organism: Bacterioplanoides SCSIO 12839, genome GCF_024397975.1 (Gammaproteobacteria); 12 of 16 orthologous groups of one pathway present.

- GltA, Citrate synthase (COG0372; EC 2.3.3.16): KFF03_RS10620 (WP_255856871.1, 426 aa)
- AcnB, Aconitase B (COG1049; EC 4.2.1.3): KFF03_RS08235 (WP_255860594.1, 930 aa)
- IcdM, Isocitrate dehydrogenase (COG2838; EC 1.1.1.42): KFF03_RS09260 (WP_255856610.1, 744 aa)
- LeuB, Isocitrate dehydrogenase (COG0473; EC 1.1.1.42): KFF03_RS07920 (WP_255860518.1, 363 aa)
- SucA, 2-oxoglutarate dehydrogenase complex, dehydrogenase (E1) component (COG0567; EC 1.2.4.2): KFF03_RS10595 (WP_255856865.1, 945 aa)
- SucD, Succinyl-CoA synthetase, alpha subunit (COG0074; EC 6.2.1.5): KFF03_RS10575 (WP_255856861.1, 290 aa)
- SucC, Succinyl-CoA synthetase, beta subunit (COG0045; EC 6.2.1.5): KFF03_RS10580 (WP_255856862.1, 387 aa)
- SdhA, Succinate dehydrogenase, flavoprotein subunit (COG1053; EC 1.3.5.1): KFF03_RS10605 (WP_255856867.1, 590 aa)
- SdhB/FrdB, Succinate dehydrogenase, Fe-S protein subunit (COG0479; EC 1.3.5.1): KFF03_RS10600 (WP_255856866.1, 236 aa)
- TtdA, Fumarate hydratase class I, N-terminal domain (COG1951; EC 4.2.1.2): KFF03_RS04355 (WP_255859130.1, 502 aa)
- FumA, Fumarate hydratase class I, C-terminal domain (COG1838; EC 4.2.1.2): KFF03_RS04355 (WP_255859130.1, 502 aa)
- FumC, Fumarase hydratase, class II (COG0114; EC 4.2.1.2): KFF03_RS16550 (WP_255858031.1, 458 aa)
Not found in this genome: AcnA (COG1048), Icd (COG0538), Mdh (COG0039), AllD (COG2055)

Pathway or system: TCA cycle.
